One subsystem of Roseitalea-porphyridii (paromita98/RECONSTRUCTION-OF-GENOME-SCALE-METABOLIC-MODEL), a genome-scale metabolic model of Roseitalea porphyridii: 9 reactions and 2 genes.

reaction | equation | compartment | EC | gene rule | PMID
sn-Glycero-3-phosphocholine glycerophosphohydrolase | H2O + Glycerophosphocholine -> H+ + Choline + Glycerol-3-phosphate | cytosol | 3.1.4.2 | NZ_CP036532_1_3009009_3007192 | -
glycerol-3-phosphate dehydrogenase (menaquinone 7) | Glycerol-3-phosphate + Menaquinone 7 -> Glycerone-phosphate + mql7 | cytosol | 1.1.5.3 | NZ_CP036532_1_2306338_2307807 | -
sn-glycerol 3-phosphate:ubiquinone-8 oxidoreductase | Glycerol-3-phosphate + Ubiquinone-8 -> Glycerone-phosphate + Ubiquinol-8 | cytosol | 1.1.5.3 | NZ_CP036532_1_2306338_2307807 | -
glycerol-3-phosphate dehydrogenase (menaquinone-8) | Glycerol-3-phosphate + Menaquinone 8 -> Glycerone-phosphate + Menaquinol 8 | cytosol | 1.1.5.3 | NZ_CP036532_1_2306338_2307807 | -
anaerobic glycerol-3-phosphate dehydrogenase | Glycerol-3-phosphate + 2-Demethylmenaquinone 8 -> Glycerone-phosphate + 2-Demethylmenaquinol 8 | cytosol | 1.1.5.3 | NZ_CP036532_1_2306338_2307807 | -
glycerol-3-phosphate dehydrogenase (methylmenaquinone 7) | Glycerol-3-phosphate + methylmenaquinone 7 -> Glycerone-phosphate + methymenaquinol 7 | cytosol | 1.1.5.3 | NZ_CP036532_1_2306338_2307807 | -
sn-glycerol 3-phosphate:ubiquinone oxidoreductase | Glycerol-3-phosphate + Q -> Glycerone-phosphate + QH2 | cytosol | 1.1.5.3 | NZ_CP036532_1_2306338_2307807 | -
sn-glycerol 3-phosphate:quinone oxidoreductase | Glycerol-3-phosphate + Chinone -> Glycerone-phosphate + Quinol | cytosol | 1.1.5.3 | NZ_CP036532_1_2306338_2307807 | -
sn-Glycero-3-phosphoethanolamine glycerophosphohydrolase | H2O + Glycerophosphoethanolamine -> H+ + Glycerol-3-phosphate + Aminoethanol | cytosol | 3.1.4.2 | NZ_CP036532_1_3009009_3007192 | -

Genes: NZ_CP036532_1_3009009_3007192, NZ_CP036532_1_2306338_2307807

Subsystem: glycerophosphodiester degradation